Organism: Pomatorhinus ruficollis. Proteins placed by automatic annotation (unreviewed entries).

Sub-pathway: S-adenosyl-L-methionine from L-methionine
Step 1 of 1: methionine adenosyltransferase (EC 2.5.1.6). Genes: Mat1a (PORRUF_R10676, A0A7L4J0F9), Mat2a (PORRUF_R11250, A0A7L4J3Q6)
  L-methionine + ATP + H2O = S-adenosyl-L-methionine + phosphate + diphosphate [RHEA:21080]

Not placed at a step:
Other members. Genes: Mat2b (PORRUF_R12722, A0A7L4IW65)

Pathway: S-adenosyl-L-methionine biosynthesis (amino-acid biosynthesis) in Pomatorhinus ruficollis.
